Tricarboxylic acid cycle in Desulfonatronospira thiodismutans ASO3-1

Class: Carbohydrate metabolism. Proteins placed by automatic annotation (unreviewed entries).

Sub-pathway: isocitrate from oxaloacetate
Step 2 of 2: aconitate hydratase (EC 4.2.1.3). Genes: Dthio_PD0577 (D6SRD5)
  citrate = D-threo-isocitrate [RHEA:10336]

Sub-pathway: succinate from succinyl-CoA (ligase route)
Step 1 of 1: succinate--CoA ligase (ADP-forming) (EC 6.2.1.5). Genes: Dthio_PD3752 (D6SK86)
  succinate + ATP + CoA = succinyl-CoA + ADP + phosphate [RHEA:17661]
